MapMan bin: RNA processing > pre-RNA group-I/-II intron splicing > PPR-type RNA splicing factor activities > mitochondrial PPR-type RNA splicing factor activities > RNA splicing factor *(MISF68)
Species: Solanum tuberosum
Database: MapMan bin assignment (Mercator4 v7, UniTato)
Identifier: 15.2.1.1.3
Parent bin: RNA processing > pre-RNA group-I/-II intron splicing > PPR-type RNA splicing factor activities > mitochondrial PPR-type RNA splicing factor activities

Genes assigned to this bin (1):
- Soltu.DM.12G010570
